Propanoate degradation in Actinomyces bowdenii

Class: Organic acid metabolism. Proteins placed by automatic annotation (unreviewed entries).

Member: aconitate hydratase (EC 4.2.1.3); 2-methylisocitrate dehydratase (EC 4.2.1.99). Genes: acnA (EII10_07695, A0A3P1V651)
  citrate = D-threo-isocitrate [RHEA:10336]
  (2S,3R)-3-hydroxybutane-1,2,3-tricarboxylate = 2-methyl-cis-aconitate + H2O [RHEA:17941]
Member: 3-isopropylmalate dehydratase (EC 4.2.1.33). Genes: leuC (EII10_04920, A0A3P1V781)
  (2R,3S)-3-isopropylmalate = (2S)-2-isopropylmalate [RHEA:32287]
